Faf1
Organism: Rattus norvegicus (translated from human by orthology)
Evidence: text mining, prediction, high-throughput screens or automatic expansion of pathway diagrams; not curated as such by hand
Identifier: A0A8I6AMD4

Text-mined or predicted regulation:
1. A6HTZ6 induces transcription of Faf1 [ExTRI; PMID 15645134]
2. A6IUK8 regulates transcription of Faf1 [HTRIdb, ReMap, DoRothEA confidence D; PMID 21245298]
3. E2f4 regulates transcription of Faf1 [HTRIdb, PAZAR, DoRothEA confidence D; PMID 17531812]
4. Nr3c2 induces transcription of Faf1 [ExTRI; PMID 14978255]
5. Transcription factors without a cited paper, each regulates transcription of Faf1: A0A8I5ZMQ8, Ets1, Fos, Foxa1, Foxp1, Hnf4a, Mitf, Spi1, Tfap2c [PAZAR, DoRothEA confidence D]; A6IHU9, Adnp, Etv1, Foxk1, Gata1, Gtf2b, Kmt2a, Lef1 [ReMap, DoRothEA confidence D]; Atf3, Max, Myc, Usf2 [ENCODE-proximal]; Egr1 [ENCODE-proximal, PAZAR, DoRothEA confidence D]; Gata2 [PAZAR, ReMap, DoRothEA confidence B]